A KEGG organism pathway
Organism: Methanolobus mangrovi (Prokaryotes > Archaea > Methanobacteriota > Methanolobus)
Derived from the reference map by orthology, which does not show that the pathway is active here.

Reactions:
- Pyruvate <=> Acetyl-CoA. 2 Reduced ferredoxin + Acetyl-CoA + CO2 + 2 H+ <=> 2 Oxidized ferredoxin + Pyruvate + CoA (R01196, EC 1.2.7.1, 1.2.7.11). Catalysed by pyruvate ferredoxin oxidoreductase alpha subunit: RE476_09275, porA (RE476_10250); pyruvate ferredoxin oxidoreductase beta subunit: RE476_09270, porB (RE476_10245); pyruvate ferredoxin oxidoreductase delta subunit: porD (RE476_10255); pyruvate ferredoxin oxidoreductase gamma subunit: RE476_09280, RE476_10260; 2-oxoglutarate/2-oxoacid ferredoxin oxidoreductase subunit alpha: RE476_01355; 2-oxoglutarate/2-oxoacid ferredoxin oxidoreductase subunit beta: RE476_01360.
- Pyruvate <=> Phosphoenolpyruvate. ATP + Pyruvate + Orthophosphate <=> AMP + Phosphoenolpyruvate + Diphosphate (R00206, EC 2.7.9.1). Catalysed by pyruvate, orthophosphate dikinase: ppdK (RE476_06080).
- Oxaloacetate <=> (S)-Malate. (S)-Malate + NAD+ <=> Oxaloacetate + NADH + H+ (R00342, EC 1.1.1.37). Catalysed by malate dehydrogenase: mdh (RE476_11795).
- Pyruvate <=> Phosphoenolpyruvate. ATP + Pyruvate + H2O <=> AMP + Phosphoenolpyruvate + Orthophosphate (R00199, EC 2.7.9.2). Catalysed by pyruvate, water dikinase: ppsA (RE476_04275).
- Phosphoenolpyruvate => Pyruvate. ATP + Pyruvate <=> ADP + Phosphoenolpyruvate (R00200, EC 2.7.1.40). Catalysed by pyruvate kinase: pyk (RE476_07010).
- Acetyl phosphate => Acetate. Acetyl phosphate + H2O <=> Acetate + Orthophosphate (R00317, EC 3.6.1.7). Catalysed by acylphosphatase: RE476_12810.
- Acetate <=> Acetyl-CoA. ATP + Acetate + CoA <=> ADP + Acetyl-CoA + Orthophosphate (R00229, EC 6.2.1.13). Catalysed by acetate---CoA ligase (ADP-forming) subunit alpha: RE476_09265; acetate---CoA ligase (ADP-forming) subunit beta: RE476_09260; acetate---CoA ligase (ADP-forming): RE476_07560.
- Acetate <=> Acetyl adenylate. ATP + Acetate <=> Diphosphate + Acetyl adenylate (R00316, EC 6.2.1.1). Catalysed by acetyl-CoA synthetase: RE476_03220, acs (RE476_07550), RE476_09255, acs (RE476_10700).
- Acetyl adenylate <=> Acetyl-CoA. Acetyl adenylate + CoA <=> AMP + Acetyl-CoA (R00236, EC 6.2.1.1). Catalysed by acetyl-CoA synthetase: RE476_03220, acs, RE476_09255.
- Acetyl-CoA => Acetoacetyl-CoA. 2 Acetyl-CoA <=> CoA + Acetoacetyl-CoA (R00238, EC 2.3.1.9). Catalysed by acetyl-CoA C-acetyltransferase: RE476_09665.
- Acetyl-CoA => (R)-2-Hydroxybutane-1,2,4-tricarboxylate. Acetyl-CoA + H2O + 2-Oxoglutarate <=> (R)-2-Hydroxybutane-1,2,4-tricarboxylate + CoA (R00271, EC 2.3.3.14). Catalysed by methanogen homocitrate synthase: RE476_02105.
- (S)-Malate <=> Pyruvate. (S)-Malate + NAD+ <=> Pyruvate + CO2 + NADH + H+ (R00214, EC 1.1.1.38). Catalysed by malate dehydrogenase (oxaloacetate-decarboxylating): RE476_03205.
- Pyruvate => Oxaloacetate. ATP + Pyruvate + HCO3- <=> ADP + Orthophosphate + Oxaloacetate (R00344, EC 6.4.1.1). Catalysed by pyruvate carboxylase subunit A: RE476_06330; pyruvate carboxylase subunit B: oadA (RE476_06325).
- Acetyl-CoA => alpha-Isopropylmalate. alpha-Isopropylmalate + CoA <=> Acetyl-CoA + 3-Methyl-2-oxobutanoic acid + H2O (R01213, EC 2.3.3.13). Catalysed by 2-isopropylmalate synthase: RE476_10450.
- Phosphoenolpyruvate => Pyruvate. Nucleoside triphosphate + Pyruvate <=> NDP + Phosphoenolpyruvate (R02320, EC 2.7.1.40). Catalysed by pyruvate kinase: pyk.
- (S)-Malate <=> Fumarate. (S)-Malate <=> Fumarate + H2O (R01082, EC 4.2.1.2). Catalysed by fumarate hydratase subunit alpha: RE476_05725; fumarate hydratase subunit beta: RE476_05730.
- (S)-Lactate <=> (R)-Lactate (R01450, EC 5.1.2.1). Catalysed by lactate racemase: larA (RE476_07935).
- Ethanol <=> Acetaldehyde. Ethanol + NADP+ <=> Acetaldehyde + NADPH + H+ (R00746, EC 1.1.1.2). Catalysed by alcohol dehydrogenase (NADP+): RE476_05905.
- Acetaldehyde <=> Acetate. Acetaldehyde + NAD+ + H2O <=> Acetate + NADH + H+ (R00710, EC 1.2.1.3). Catalysed by aldehyde dehydrogenase (NAD+): RE476_04190.
- (R)-S-Lactoylglutathione => (R)-Lactate. (R)-S-Lactoylglutathione + H2O <=> Glutathione + (R)-Lactate (R01736, EC 3.1.2.6). Catalysed by hydroxyacylglutathione hydrolase: RE476_12140, RE476_10440.

The pathway described above: Pyruvate metabolism - Methanolobus mangrovi
KEGG pathway mmav00620
Class: Metabolism > Carbohydrate metabolism

Modules complete in this genome:
- Pyruvate oxidation, pyruvate => acetyl-CoA (M00307)
